Organism: Desulfurivibrio alkaliphilus AHT 2. Proteins placed by automatic annotation (unreviewed entries).

Other members. Genes: glgB (DaAHT2_1058, D6Z2I1)

Pathway: glycogen biosynthesis (glycan biosynthesis) in Desulfurivibrio alkaliphilus AHT 2.
